IMP biosynthesis via de novo pathway in Dyella telluris

Class: Purine metabolism. Proteins placed by automatic annotation (unreviewed entries).

Sub-pathway: IMP from 5-formamido-1-(5-phospho-D-ribosyl)imidazole-4-carboxamide
Step 1 of 1: IMP cyclohydrolase (EC 3.5.4.10); phosphoribosylaminoimidazolecarboxamide formyltransferase (EC 2.1.2.3). Genes: purH (H8F01_07635, A0A7G8Q863)
  IMP + H2O = 5-formamido-1-(5-phospho-D-ribosyl)imidazole-4-carboxamide [RHEA:18445]
  (6R)-10-formyltetrahydrofolate + 5-amino-1-(5-phospho-beta-D-ribosyl)imidazole-4-carboxamide = 5-formamido-1-(5-phospho-D-ribosyl)imidazole-4-carboxamide + (6S)-5,6,7,8-tetrahydrofolate [RHEA:22192]

Sub-pathway: N(1)-(5-phospho-D-ribosyl)glycinamide from 5-phospho-alpha-D-ribose 1-diphosphate
Step 1 of 2: amidophosphoribosyltransferase (EC 2.4.2.14). Genes: purF (H8F01_01260, A0A7G8Q4X8)
  5-phospho-beta-D-ribosylamine + L-glutamate + diphosphate = 5-phospho-alpha-D-ribose 1-diphosphate + L-glutamine + H2O [RHEA:14905]
Step 2 of 2: phosphoribosylamine--glycine ligase (EC 6.3.4.13). Genes: purD (H8F01_09450, A0A7G8Q944)
  5-phospho-beta-D-ribosylamine + glycine + ATP = N(1)-(5-phospho-beta-D-ribosyl)glycinamide + ADP + phosphate + H(+) [RHEA:17453]

Sub-pathway: N(2)-formyl-N(1)-(5-phospho-D-ribosyl)glycinamide from N(1)-(5-phospho-D-ribosyl)glycinamide (10-formyl THF route)
Step 1 of 1: phosphoribosylglycinamide formyltransferase 1 (EC 2.1.2.2). Genes: purN (H8F01_14290, A0A7G8Q0H0)
  N(1)-(5-phospho-beta-D-ribosyl)glycinamide + (6R)-10-formyltetrahydrofolate = N(2)-formyl-N(1)-(5-phospho-beta-D-ribosyl)glycinamide + (6S)-5,6,7,8-tetrahydrofolate + H(+) [RHEA:15053]

Sub-pathway: N(2)-formyl-N(1)-(5-phospho-D-ribosyl)glycinamide from N(1)-(5-phospho-D-ribosyl)glycinamide (formate route)
Step 1 of 1: phosphoribosylglycinamide formyltransferase 2 (EC 6.3.1.21). Genes: purT (H8F01_02610, A0A7G8Q5L6)
  N(1)-(5-phospho-beta-D-ribosyl)glycinamide + formate + ATP = N(2)-formyl-N(1)-(5-phospho-beta-D-ribosyl)glycinamide + ADP + phosphate + H(+) [RHEA:24829]

Sub-pathway: 5-amino-1-(5-phospho-D-ribosyl)imidazole from N(2)-formyl-N(1)-(5-phospho-D-ribosyl)glycinamide
Step 1 of 2: phosphoribosylformylglycinamidine synthase (EC 6.3.5.3). Genes: purL (H8F01_05930, A0A7G8Q7B2)
  N(2)-formyl-N(1)-(5-phospho-beta-D-ribosyl)glycinamide + L-glutamine + ATP + H2O = 2-formamido-N(1)-(5-O-phospho-beta-D-ribosyl)acetamidine + L-glutamate + ADP + phosphate + H(+) [RHEA:17129]
Step 2 of 2: phosphoribosylformylglycinamidine cyclo-ligase (EC 6.3.3.1). Genes: purM (H8F01_14295, A0A7G8Q0H1)
  2-formamido-N(1)-(5-O-phospho-beta-D-ribosyl)acetamidine + ATP = 5-amino-1-(5-phospho-beta-D-ribosyl)imidazole + ADP + phosphate + H(+) [RHEA:23032]

Sub-pathway: 5-amino-1-(5-phospho-D-ribosyl)imidazole-4-carboxylate from 5-amino-1-(5-phospho-D-ribosyl)imidazole (N5-CAIR route)
Step 1 of 2: 5-(carboxyamino)imidazole ribonucleotide synthase (EC 6.3.4.18). Genes: purK (H8F01_14950, A0A7G8Q0U0)
  5-amino-1-(5-phospho-beta-D-ribosyl)imidazole + hydrogencarbonate + ATP = 5-carboxyamino-1-(5-phospho-D-ribosyl)imidazole + ADP + phosphate + 2 H(+) [RHEA:19317]
Step 2 of 2: 5-(carboxyamino)imidazole ribonucleotide mutase (EC 5.4.99.18). Genes: purE (H8F01_14945, A0A7G8Q0T9)
  5-carboxyamino-1-(5-phospho-D-ribosyl)imidazole + H(+) = 5-amino-1-(5-phospho-D-ribosyl)imidazole-4-carboxylate [RHEA:13193]

Sub-pathway: 5-amino-1-(5-phospho-D-ribosyl)imidazole-4-carboxamide from 5-amino-1-(5-phospho-D-ribosyl)imidazole-4-carboxylate
Step 1 of 2: phosphoribosylaminoimidazolesuccinocarboxamide synthase (EC 6.3.2.6). Genes: purC (H8F01_12345, A0A7G8PZH2)
  5-amino-1-(5-phospho-D-ribosyl)imidazole-4-carboxylate + L-aspartate + ATP = (2S)-2-[5-amino-1-(5-phospho-beta-D-ribosyl)imidazole-4-carboxamido]succinate + ADP + phosphate + 2 H(+) [RHEA:22628]
Step 2 of 2: adenylosuccinate lyase (EC 4.3.2.2). Genes: purB (H8F01_17825, A0A7G8Q2A5)
  N(6)-(1,2-dicarboxyethyl)-AMP = fumarate + AMP [RHEA:16853]
  (2S)-2-[5-amino-1-(5-phospho-beta-D-ribosyl)imidazole-4-carboxamido]succinate = 5-amino-1-(5-phospho-beta-D-ribosyl)imidazole-4-carboxamide + fumarate [RHEA:23920]

Sub-pathway: formate from 10-formyl-5,6,7,8-tetrahydrofolate
Step 1 of 1: formyltetrahydrofolate deformylase (EC 3.5.1.10). Genes: purU (H8F01_15890, A0A7G8Q1A7)
  (6R)-10-formyltetrahydrofolate + H2O = (6S)-5,6,7,8-tetrahydrofolate + formate + H(+) [RHEA:19833]
